Entner-Doudoroff pathway in Pontixanthobacter aestiaquae

Class: Carbohydrate metabolism. Proteins placed by automatic annotation (unreviewed entries).

Member: phosphogluconate dehydratase (EC 4.2.1.12). Genes: edd (GRI35_05565, A0A844Z2A2)
  6-phospho-D-gluconate = 2-dehydro-3-deoxy-6-phospho-D-gluconate + H2O [RHEA:17277]
